L-methionine biosynthesis via de novo pathway in Mannheimia pernigra

Class: Amino-acid biosynthesis. Proteins placed by automatic annotation (unreviewed entries).

Sub-pathway: L-homoserine from L-aspartate
Step 1 of 3: aspartate kinase (EC 2.7.2.4). Genes: lysC (HV559_07615, A0A7H8UZF2)
  L-aspartate + ATP = 4-phospho-L-aspartate + ADP [RHEA:23776]
Step 1 of 3: aspartate kinase (EC 2.7.2.4); homoserine dehydrogenase (EC 1.1.1.3). Genes: thrA (HV559_09830, A0A7D5HRF6)
  L-aspartate + ATP = 4-phospho-L-aspartate + ADP [RHEA:23776]
  L-homoserine + NAD(+) = L-aspartate 4-semialdehyde + NADH + H(+) [RHEA:15757]
  L-homoserine + NADP(+) = L-aspartate 4-semialdehyde + NADPH + H(+) [RHEA:15761]
Step 2 of 3: aspartate-semialdehyde dehydrogenase (EC 1.2.1.11). Genes: asd (HV559_05200, A0A7D5DXR7)
  L-aspartate 4-semialdehyde + phosphate + NADP(+) = 4-phospho-L-aspartate + NADPH + H(+) [RHEA:24284]

Sub-pathway: L-methionine from L-homocysteine (MetE route)
Step 1 of 1: 5-methyltetrahydropteroyltriglutamate--homocysteine S-methyltransferase (EC 2.1.1.14). Genes: metE (HV559_08965, A0A7D5DYQ6)
  5-methyltetrahydropteroyltri-L-glutamate + L-homocysteine = tetrahydropteroyltri-L-glutamate + L-methionine [RHEA:21196]

Sub-pathway: O-acetyl-L-homoserine from L-homoserine
Step 1 of 1: homoserine O-acetyltransferase (EC 2.3.1.31). Genes: metXA (HV559_08270, A0A7D5DYW3)
  L-homoserine + acetyl-CoA = O-acetyl-L-homoserine + CoA [RHEA:13701]
